Myo-inositol degradation into D-glucuronate in Gymnopus androsaceus JB14

Class: Polyol metabolism. Proteins placed by automatic annotation (unreviewed entries).

Sub-pathway: D-glucuronate from myo-inositol
Step 1 of 1: inositol oxygenase (EC 1.13.99.1). Genes: BT96DRAFT_922624 (A0A6A4HDP5)
  myo-inositol + O2 = D-glucuronate + H2O + H(+) [RHEA:23696]
